S-adenosyl-L-methionine biosynthesis in Mariniphaga sediminis

Class: Amino-acid biosynthesis. Proteins placed by automatic annotation (unreviewed entries).

Sub-pathway: S-adenosyl-L-methionine from L-methionine
Step 1 of 1: methionine adenosyltransferase (EC 2.5.1.6). Genes: metK (D1164_13815, A0A399CZ52)
  L-methionine + ATP + H2O = S-adenosyl-L-methionine + phosphate + diphosphate [RHEA:21080]
